MapMan bin: Nucleotide metabolism > pyrimidines
Species: Populus trichocarpa
Database: MapMan bin assignment (PLAZA 5.0)
Identifier: 6.2
Parent bin: Nucleotide metabolism
Child terms with annotated genes: Nucleotide metabolism > pyrimidines > de novo biosynthesis (14); Nucleotide metabolism > pyrimidines > salvage pathway (6); Nucleotide metabolism > pyrimidines > phosphotransfers (5); Nucleotide metabolism > pyrimidines > catabolism (15)

Nucleotide metabolism > pyrimidines > de novo biosynthesis (14):
- LOC7497562 (uncharacterized LOC7497562)
- LOC7460230 (uridine 5'-monophosphate synthase)
- LOC7460661 (uncharacterized LOC7460661)
- LOC7495226 (uncharacterized LOC7495226)
- LOC7487010 (uridine 5'-monophosphate synthase)
- LOC7469552 (dihydroorotase, mitochondrial)
- LOC7461992 (carbamoyl-phosphate synthase small chain, chloroplastic)
- LOC7477774 (uncharacterized LOC7477774)
- LOC127905063 (uridine 5'-monophosphate synthase-like)
- LOC7486362 (dihydroorotate dehydrogenase (quinone), mitochondrial)
- LOC18094578 (carbamoyl-phosphate synthase small chain, chloroplastic)
- LOC7475373 (carbamoyl-phosphate synthase large chain, chloroplastic)
- LOC7464580 (uncharacterized LOC7464580)
- LOC7478712 (aspartate carbamoyltransferase 1, chloroplastic)

Nucleotide metabolism > pyrimidines > salvage pathway (6):
LOC18099995, LOC18103532, LOC18107227, LOC7461316, LOC7467715, LOC7471698

Nucleotide metabolism > pyrimidines > phosphotransfers (5):
- LOC18099009 (uridylate kinase PUMPKIN, chloroplastic)
- LOC18105025 (UMP-CMP kinase 3)
- LOC7476752 (UMP-CMP kinase)
- LOC7483783 (UMP-CMP kinase 3)
- LOC7486802 (UMP-CMP kinase 3)

Nucleotide metabolism > pyrimidines > catabolism (15):
LOC18105605, LOC18107692, LOC18110230, LOC7454881, LOC7456937, LOC7460426, LOC7461203, LOC7467984, LOC7468078, LOC7480110, LOC7484670, LOC7486066, LOC7486698, LOC7491597, Potri.004G152100
